16bestgem Undaria pinnatifida: vitamin E biosynthesis (tocopherols)
Organism: Undaria pinnatifida
5 reactions and 11 genes.

- 3-(4-hydroxyphenyl)pyruvate + dioxygen => CO2 + homogentisate in the cytosol. 4-Hydroxyphenylpyruvate:oxygen oxidoreductase, encoded by (UNPIN0016CG0150) or (UNPIN0559CG0080 and UNPIN0559CG0070 and UNPIN1861CG0010 and UNPIN0464CG0070 and UNPIN0321CG0010 and UNPIN0464CG0090) or (UNPIN0559CG0080) or (UNPIN0321CG0010 and UNPIN0464CG0090 and UNPIN0464CG0070) or (UNPIN0559CG0070 and UNPIN1861CG0010) or (UNPIN0028CG0240).
- phytyl diphosphate + homogentisate + H+ => 2-methyl-6-phytyl-1,4-benzoquinol + CO2 + diphosphate in the cytosol. rxn07331, encoded by UNPIN0008CG0090.
- S-adenosyl-L-methionine + 2-methyl-6-phytyl-1,4-benzoquinol => H+ + 2,3-dimethyl-6-phytyl-1,4-benzoquinol + S-adenosyl-L-homocysteine in the cytosol. rxn07332, encoded by (UNPIN1481CG0010) or (UNPIN0391CG0150).
- S-adenosyl-L-methionine + δ-tocopherol => S-adenosyl-L-homocysteine + β-tocopherol + H+ in the cytosol. rxn07335, encoded by (UNPIN1481CG0010) or (UNPIN0391CG0150).
- S-adenosyl-L-methionine + γ-tocopherol => S-adenosyl-L-homocysteine + α-tocopherol + H+ in the cytosol. S-adenosyl-L-methionine:gamma-tocopherol 5-O-methyltransferase, encoded by (UNPIN0391CG0150) or (UNPIN1481CG0010).

Genes: UNPIN0016CG0150, UNPIN0559CG0080, UNPIN0559CG0070, UNPIN1861CG0010, UNPIN0464CG0070, UNPIN0321CG0010, UNPIN0464CG0090, UNPIN0028CG0240, UNPIN0008CG0090, UNPIN1481CG0010, UNPIN0391CG0150